1,4-dihydroxy-2-naphthoate biosynthesis in Paracoccus lutimaris

Class: Quinol/quinone metabolism. Proteins placed by automatic annotation (unreviewed entries).

Other members. Genes: DFP89_107134 (A0A368YX93)
